A KEGG organism pathway
Organism: Oryza glaberrima (African rice) (Eukaryotes > Plants > Monocots > Grass family)
The steps and any description are KEGG's general ones. This genome's genes are matched to them by orthology.

Genes
- 127752903: putative casein kinase II subunit beta-4 isoform X1 [K03115]
- 127779606: putative casein kinase II subunit beta-4 isoform X1 [K03115]
- 127766477: casein kinase II subunit alpha-2 [K03097; EC 2.7.11.1]
- 127766543: casein kinase II subunit alpha-2-like [K03097; EC 2.7.11.1]
- 127768195: casein kinase II subunit alpha-2-like [K03097; EC 2.7.11.1]
- 127779112: casein kinase II subunit alpha-2-like [K03097; EC 2.7.11.1]
- 127757657: uncharacterized protein LOC127757657 [K14544]
- 127761344: eukaryotic translation initiation factor 5B [K14545]
- 127757083: uncharacterized protein LOC127757083 [K14546]
- 127760616: uncharacterized protein LOC127760616 isoform X1 [K14546]
- 127766114: uncharacterized protein LOC127766114 [K14546]
- 127767124: WD repeat-containing protein PCN-like [K14548]
- 127778304: protein SLOW WALKER 1 [K14549]
- 127769947: uncharacterized protein At3g06530 [K14550]
- 127757687: uncharacterized protein LOC127757687 [K14552]
- 127778589: U3 small nucleolar RNA-associated protein 18 homolog [K14553]
- 127776261: U3 small nucleolar RNA-associated protein 21 homolog [K14554]
- 127771393: protein TORMOZ EMBRYO DEFECTIVE [K14555]
- 127767290: uncharacterized protein LOC127767290 [K14556]
- 127764005: uncharacterized protein LOC127764005 [K14557]
- 127772843: periodic tryptophan protein 2 [K14558]
- 127755087: M phase phosphoprotein 10-like [K14559]
- 127757556: M phase phosphoprotein 10-like [K14559]
- 127770502: uncharacterized protein LOC127770502 [K14560]
- 127783187: uncharacterized protein LOC127783187 [K14561]
- 127762314: rRNA 2'-O-methyltransferase fibrillarin 2-like [K14563; EC 2.1.1.-]
- 127774679: rRNA 2'-O-methyltransferase fibrillarin 2-like [K14563; EC 2.1.1.-]
- 127760128: LOW QUALITY PROTEIN: uncharacterized protein LOC127760128 [K14564]
- 127766839: nucleolar protein 56-like [K14564]
- 127755041: probable nucleolar protein 5-1 [K14565]
- 127755586: LOW QUALITY PROTEIN: uncharacterized protein LOC127755586 [K14565]
- 127757446: probable nucleolar protein 5-2 isoform X1 [K14565]
- 127758121: probable nucleolar protein 5-2 [K14565]
- 127765831: probable nucleolar protein 5-2 [K14565]
- 127765832: probable nucleolar protein 5-2 [K14565]
- 127752610: 13 kDa ribonucleoprotein-associated protein-like [K12845]
- 127766661: uncharacterized protein LOC127766661 [K12845]
- 127767334: H/ACA ribonucleoprotein complex subunit 4-like [K11131; EC 5.4.99.-]
- 127770917: H/ACA ribonucleoprotein complex subunit 4-like [K11131; EC 5.4.99.-]
- 127778447: H/ACA ribonucleoprotein complex subunit 4-like [K11131; EC 5.4.99.-]
- 127761777: H/ACA ribonucleoprotein complex subunit 2-like protein [K11129]
- 127775664: H/ACA ribonucleoprotein complex subunit 2-like protein [K11129]
- 127755393: putative H/ACA ribonucleoprotein complex subunit 1-like protein 1 [K11128]
- 127763120: H/ACA ribonucleoprotein complex subunit 3-like protein [K11130]
- 127777809: uncharacterized protein LOC127777809 [K14566]
- 127766884: uncharacterized protein C57A7.06-like [K14567]
- 127763039: uncharacterized protein LOC127763039 [K14568; EC 2.1.1.260]
- 127766771: ribosome biogenesis protein bms1 [K14569]
- 127756922: RNA cytidine acetyltransferase 1-like [K14521; EC 2.3.1.-]
- 127767386: probable RNA 3'-terminal phosphate cyclase-like protein [K11108]
- 127755102: ribonucleases P/MRP protein subunit POP1 isoform X1 [K01164; EC 3.1.26.5]
- 127775149: ribonuclease MRP protein subunit POP4 [K03538; EC 3.1.26.5]
- 127772225: probable ribonuclease P/MRP protein subunit POP5 [K03537; EC 3.1.26.5]
- 127772975: probable ribonuclease P/MRP protein subunit POP5 [K03537; EC 3.1.26.5]
- 127771336: uncharacterized protein LOC127771336 [K14525; EC 3.1.26.5]
- 127754334: uncharacterized protein LOC127754334 isoform X1 [K03539; EC 3.1.26.5]
- 127757268: protein GAMETOPHYTE DEFECTIVE 1-like isoform X1 [K03539; EC 3.1.26.5]
- 127758074: uncharacterized protein LOC127758074 isoform X1 [K03539; EC 3.1.26.5]
- 127758094: small RNA degrading nuclease 5 isoform X1 [K14570; EC 3.1.-.-]
- 127770988: small RNA degrading nuclease 1-like [K14570; EC 3.1.-.-]
- 127761419: oligoribonuclease-like [K13288; EC 3.1.-.-]
- 127769450: oligoribonuclease-like [K13288; EC 3.1.-.-]
- 127760546: 5'-3' exoribonuclease 3 [K12619; EC 3.1.13.-]
- 127762541: 5'-3' exoribonuclease 2-like [K12619; EC 3.1.13.-]
- 127776500: nucleolar GTP-binding protein 1-like [K06943]
- 127779390: nucleolar GTP-binding protein 1-like [K06943]
- 127781865: nucleolar GTP-binding protein 1 [K06943]
- 127767669: nuclear/nucleolar GTPase 2 [K14537]
- 127754637: guanine nucleotide-binding protein-like NSN1 [K14538]
- 127777142: cell division control protein 48 homolog [K14571]

This pathway is Ribosome biogenesis in eukaryotes - Oryza glaberrima (African rice).
KEGG pathway ogl03008
Class: Genetic Information Processing > Translation

Ribosomes are the cellular factories responsible for making proteins. In eukaryotes, ribosome biogenesis involves the production and correct assembly of four rRNAs and about 80 ribosomal proteins. It requires hundreds of factors not present in the mature particle. In the absence of these proteins, ribosome biogenesis is stalled and cell growth is terminated even under optimal growth conditions. The primary pre-rRNA transcript is assembled into the 90S pre-ribosome, which contains both 40S and 60S assembly factors. Within this complex, the pre-rRNA is cleaved. pre-60S ribosomes are subjected to several sequential processing steps in the nucleoplasm involving numerous assembly intermediates before it is exported to the cytoplasm and matured into the 60S ribosomal subunit. The pre-40S ribosome is matured to the small ribosomal subunit in the cytoplasm by cleavage.
